Peptidoglycan recycling in Celeribacter ethanolicus

Class: Cell wall biogenesis. Proteins placed by automatic annotation (unreviewed entries).

Member: anhydro-N-acetylmuramic acid kinase (EC 2.7.1.170). Genes: anmK (CEW89_06260, A0A291GAW3)
  1,6-anhydro-N-acetyl-beta-muramate + ATP + H2O = N-acetyl-D-muramate 6-phosphate + ADP + H(+) [RHEA:24952]
